L-lysine biosynthesis via DAP pathway in Xylanibacter ruminicola 23

Class: Amino-acid biosynthesis. Proteins placed by automatic annotation (unreviewed entries).

Sub-pathway: (S)-tetrahydrodipicolinate from L-aspartate
Step 1 of 4: aspartate kinase (EC 2.7.2.4). Genes: lysC (PRU_0480, D5EXM1)
  L-aspartate + ATP = 4-phospho-L-aspartate + ADP [RHEA:23776]
Step 1 of 4: aspartate kinase (EC 2.7.2.4); homoserine dehydrogenase (EC 1.1.1.3). Genes: thrA (PRU_1016, D5ERU4)
  L-aspartate + ATP = 4-phospho-L-aspartate + ADP [RHEA:23776]
  L-homoserine + NAD(+) = L-aspartate 4-semialdehyde + NADH + H(+) [RHEA:15757]
  L-homoserine + NADP(+) = L-aspartate 4-semialdehyde + NADPH + H(+) [RHEA:15761]
Step 2 of 4: aspartate-semialdehyde dehydrogenase (EC 1.2.1.11). Genes: asd (PRU_0050, D5EVB9)
  L-aspartate 4-semialdehyde + phosphate + NADP(+) = 4-phospho-L-aspartate + NADPH + H(+) [RHEA:24284]
Step 3 of 4: 4-hydroxy-tetrahydrodipicolinate synthase (EC 4.3.3.7). Genes: dapA (PRU_1224, D5ESD5)
  L-aspartate 4-semialdehyde + pyruvate = (2S,4S)-4-hydroxy-2,3,4,5-tetrahydrodipicolinate + H2O + H(+) [RHEA:34171]

Sub-pathway: DL-2,6-diaminopimelate from (S)-tetrahydrodipicolinate
Step 1 of 1: diaminopimelate dehydrogenase (EC 1.4.1.16). Genes: PRU_2042 (D5EUL0)
  meso-2,6-diaminopimelate + NADP(+) + H2O = (S)-2-amino-6-oxoheptanedioate + NH4(+) + NADPH + H(+) [RHEA:13561]

Sub-pathway: LL-2,6-diaminopimelate from (S)-tetrahydrodipicolinate (aminotransferase route)
Step 1 of 1: LL-diaminopimelate aminotransferase (EC 2.6.1.83). Genes: dapL (PRU_1974, D5EUE6)
  (2S,6S)-2,6-diaminopimelate + 2-oxoglutarate = (S)-2,3,4,5-tetrahydrodipicolinate + L-glutamate + H2O + H(+) [RHEA:23988]

Sub-pathway: DL-2,6-diaminopimelate from LL-2,6-diaminopimelate
Step 1 of 1: diaminopimelate epimerase (EC 5.1.1.7). Genes: dapF (PRU_1958, D5EUD3)
  (2S,6S)-2,6-diaminopimelate = meso-2,6-diaminopimelate [RHEA:15393]

Sub-pathway: L-lysine from DL-2,6-diaminopimelate
Step 1 of 1: diaminopimelate decarboxylase (EC 4.1.1.20). Genes: lysA (PRU_0479, D5EXM0)
  meso-2,6-diaminopimelate + H(+) = L-lysine + CO2 [RHEA:15101]
